Disease: hyperphosphatasia with impaired intellectual development syndrome
Species: Mus musculus
Database: Rat Genome Database disease ontology annotations
Description: An autosomal recessive intellectual developmental disorder characterized by hyperphosphatasia and intellectual disability. Distinctive facial features including hypertelorism, long palpebral fissures, a nose with a broad bridge and a rounded tip, downturned corners of the mouth, and a thin upper lip are also often observed.
Identifier: DOID:0070431
Synonyms: HPMRS; hyperphosphatasia-intellectual disability syndrome; hyperphosphatasia with intellectual disability syndrome; hyperphosphatasia with mental retardation; hyperphosphatasia with mental retardation syndrome; Mabry disease
Parent terms: is a autosomal recessive intellectual developmental disorder; is a phosphorus metabolism disease; is a Multiple Abnormalities
Child terms with annotated genes: hyperphosphatasia with impaired intellectual development syndrome 5 (1); hyperphosphatasia with impaired intellectual development syndrome 1 (3); hyperphosphatasia with impaired intellectual development syndrome 2 (1); hyperphosphatasia with impaired intellectual development syndrome 3 (1); hyperphosphatasia with impaired intellectual development syndrome 4 (1); hyperphosphatasia with impaired intellectual development syndrome 6 (1)
Evidence codes: ISO sequence orthology

Genes annotated directly (5):
- Pgap3 (post-GPI attachment to proteins 3): ISO from CTD; ISO from ClinVar PMID:25741868; ISO PMID:28390064
- Pigv (phosphatidylinositol glycan anchor biosynthesis, class V): ISO from CTD PMID:20802478; ISO from ClinVar PMID:25741868
- Pigo (phosphatidylinositol glycan anchor biosynthesis, class O): ISO from CTD; ISO from ClinVar PMID:22683086
- Pigyl (phosphatidylinositol glycan anchor biosynthesis, class Y-like): ISO from CTD
- Pigw (phosphatidylinositol glycan anchor biosynthesis, class W): ISO from CTD

Further genes annotated to more specific terms (2):
Pgap2 Pigl
